Organism: Rubrobacter taiwanensis. Proteins placed by automatic annotation (unreviewed entries).

Member: D-glycero-beta-D-manno-heptose 1-phosphate adenylyltransferase (EC 2.7.7.70). Genes: rfaE2 (E0L93_08970, A0A4R1BII7)
  D-glycero-beta-D-manno-heptose 1-phosphate + ATP + H(+) = ADP-D-glycero-beta-D-manno-heptose + diphosphate [RHEA:27465]

Pathway: LPS core biosynthesis (bacterial outer membrane biogenesis) in Rubrobacter taiwanensis.
